Pathway: Propanoate metabolism - Mycobacterium heckeshornense
KEGG pathway mhek00640
Organism: Mycobacterium heckeshornense (Prokaryotes > Bacteria > Actinomycetota > Mycobacterium)
Derived from the reference map by orthology, which does not show that the pathway is active here.
Class: Metabolism > Carbohydrate metabolism

[Propanoyl-CoA metabolism, propanoyl-CoA => succinyl-CoA (module M00741, complete in this genome)]
1) Propanoyl-CoA => (S)-Methylmalonyl-CoA. ATP + Propanoyl-CoA + HCO3- <=> ADP + Orthophosphate + (S)-Methylmalonyl-CoA (R01859, EC 6.4.1.3). Catalysed by acetyl-CoA/propionyl-CoA/long-chain acyl-CoA carboxylase, biotin carboxylase, biotin carboxyl carrier protein: accA3 (JMUB5695_03691); acetyl-CoA/propionyl-CoA carboxylase carboxyl transferase subunit: accD6 (JMUB5695_02080); propionyl-CoA/long-chain acyl-CoA carboxylase carboxyl transferase subunit: JMUB5695_03686; acyl-CoA carboxylase epsilon subunit: JMUB5695_03687.
2) (S)-Methylmalonyl-CoA <=> (R)-Methylmalonyl-CoA. (R)-Methylmalonyl-CoA <=> (S)-Methylmalonyl-CoA (R02765, EC 5.1.99.1). Catalysed by methylmalonyl-CoA/ethylmalonyl-CoA epimerase: mce (JMUB5695_01717).
3) (R)-Methylmalonyl-CoA <=> Succinyl-CoA (R00833, EC 5.4.99.2). Catalysed by methylmalonyl-CoA mutase: mutB (JMUB5695_02770), mutA (JMUB5695_02771); methylmalonyl-CoA mutase, N-terminal domain: JMUB5695_00935; methylmalonyl-CoA mutase, C-terminal domain: JMUB5695_00936.

[Further reactions]
Propanoyl-CoA <=> Propenoyl-CoA. Propanoyl-CoA + Oxygen <=> Propenoyl-CoA + Hydrogen peroxide (R12356, EC 1.3.3.6). Catalysed by acyl-CoA oxidase: JMUB5695_02028.
Propenoyl-CoA <=> 3-Hydroxypropionyl-CoA. 3-Hydroxypropionyl-CoA <=> Propenoyl-CoA + H2O (R03045, EC 4.2.1.17). Catalysed by enoyl-CoA hydratase: echA8_2 (JMUB5695_01309), echA14 (JMUB5695_01857), echA12 (JMUB5695_02794), JMUB5695_03415; 3-hydroxyacyl-CoA dehydrogenase / enoyl-CoA hydratase / 3-hydroxybutyryl-CoA epimerase: fadJ (JMUB5695_01071).
3-Oxopropanoate => Acetyl-CoA. 3-Oxopropanoate + CoA + NAD+ <=> Acetyl-CoA + CO2 + NADH + H+ (R00705, EC 1.2.1.18, 1.2.1.27). Catalysed by malonate-semialdehyde dehydrogenase (acetylating) / methylmalonate-semialdehyde dehydrogenase: mmsA (JMUB5695_03840).
3-Oxopropanoate => Acetyl-CoA. 3-Oxopropanoate + CoA + NADP+ <=> Acetyl-CoA + CO2 + NADPH + H+ (R00706, EC 1.2.1.18). Catalysed by malonate-semialdehyde dehydrogenase (acetylating) / methylmalonate-semialdehyde dehydrogenase: mmsA.
Oxaloacetate + Propanoyl-CoA <=> 2-Methylcitrate. 2-Methylcitrate + CoA <=> Propanoyl-CoA + Oxaloacetate + H2O (R00931, EC 2.3.3.5). Catalysed by 2-methylcitrate synthase: gltA2_2 (JMUB5695_01382).
2-Methylcitrate => (Z)-But-2-ene-1,2,3-tricarboxylate. 2-Methylcitrate <=> (Z)-But-2-ene-1,2,3-tricarboxylate + H2O (R04424, EC 4.2.1.79). Catalysed by 2-methylcitrate dehydratase: JMUB5695_01384.
(2S,3R)-3-Hydroxybutane-1,2,3-tricarboxylate <=> Succinate. (2S,3R)-3-Hydroxybutane-1,2,3-tricarboxylate <=> Pyruvate + Succinate (R00409, EC 4.1.3.30). Catalysed by methylisocitrate lyase: mmgF (JMUB5695_01383).
Propanoyl-CoA <=> Propionyladenylate. Propionyladenylate + CoA <=> AMP + Propanoyl-CoA (R00926, EC 6.2.1.1). Catalysed by acetyl-CoA synthetase: JMUB5695_04655, acsA (JMUB5695_00366), JMUB5695_01558.
Propionyladenylate <=> Propanoate. ATP + Propanoate <=> Diphosphate + Propionyladenylate (R01354, EC 6.2.1.1). Catalysed by acetyl-CoA synthetase: JMUB5695_04655, acsA, JMUB5695_01558.
Propanoyl phosphate <=> Propanoyl-CoA. Propanoyl-CoA + Orthophosphate <=> Propanoyl phosphate + CoA (R00921, EC 2.3.1.8). Catalysed by phosphate acetyltransferase: pta (JMUB5695_04290).
Thiamin diphosphate + 2-Oxobutanoate => 2-(alpha-Hydroxypropyl)thiamine diphosphate. 2-Oxobutanoate + Thiamin diphosphate <=> 2-(alpha-Hydroxypropyl)thiamine diphosphate + CO2 (R10996, EC 1.2.4.4). Catalysed by 2-oxoisovalerate dehydrogenase E1 component subunit alpha: pdhA (JMUB5695_01854); 2-oxoisovalerate dehydrogenase E1 component subunit beta: bkdB_2 (JMUB5695_01855).
2-(alpha-Hydroxypropyl)thiamine diphosphate + Enzyme N6-(lipoyl)lysine <=> Enzyme N6-(S-propyldihydrolipoyl)lysine + Thiamin diphosphate (R10997, EC 1.2.4.4). Catalysed by 2-oxoisovalerate dehydrogenase E1 component subunit alpha: pdhA; 2-oxoisovalerate dehydrogenase E1 component subunit beta: bkdB_2.
Enzyme N6-(S-propyldihydrolipoyl)lysine => Enzyme N6-(dihydrolipoyl)lysine + Propanoyl-CoA. Propanoyl-CoA + Enzyme N6-(dihydrolipoyl)lysine <=> CoA + Enzyme N6-(S-propyldihydrolipoyl)lysine (R10998, EC 2.3.1.168). Catalysed by 2-oxoisovalerate dehydrogenase E2 component (dihydrolipoyl transacylase): JMUB5695_01856.
Enzyme N6-(dihydrolipoyl)lysine => Enzyme N6-(lipoyl)lysine. Enzyme N6-(dihydrolipoyl)lysine + NAD+ <=> Enzyme N6-(lipoyl)lysine + NADH + H+ (R07618, EC 1.8.1.4). Catalysed by dihydrolipoyl dehydrogenase: lpdC (JMUB5695_04202).
Propanoate <=> Propanoyl phosphate. ATP + Propanoate <=> ADP + Propanoyl phosphate (R01353, EC 2.7.2.1). Catalysed by acetate kinase: ackA (JMUB5695_04289).
Propenoyl-CoA => Propanoyl-CoA. Propanoyl-CoA + NADP+ <=> Propenoyl-CoA + NADPH + H+ (R00919, EC 1.3.1.-). Catalysed by acrylyl-CoA reductase (NADPH): JMUB5695_03492.
beta-Alanine <=> 3-Oxopropanoate. beta-Alanine + 2-Oxoglutarate <=> 3-Oxopropanoate + L-Glutamate (R00908, EC 2.6.1.19). Catalysed by 4-aminobutyrate aminotransferase / (S)-3-amino-2-methylpropionate transaminase / 5-aminovalerate transaminase: gabT (JMUB5695_02964).
Acetyl-CoA => Malonyl-CoA. ATP + Acetyl-CoA + HCO3- <=> ADP + Orthophosphate + Malonyl-CoA (R00742, EC 6.4.1.2). Catalysed by acetyl-CoA carboxylase biotin carboxyl carrier protein: JMUB5695_03603; acetyl-CoA/propionyl-CoA/long-chain acyl-CoA carboxylase, biotin carboxylase, biotin carboxyl carrier protein: accA3; acetyl-CoA/propionyl-CoA carboxylase carboxyl transferase subunit: accD6.
(S)-Methylmalonate semialdehyde => Propanoyl-CoA. (S)-Methylmalonate semialdehyde + CoA + NAD+ <=> Propanoyl-CoA + CO2 + NADH + H+ (R00935, EC 1.2.1.27). Catalysed by malonate-semialdehyde dehydrogenase (acetylating) / methylmalonate-semialdehyde dehydrogenase: mmsA.
Succinate <=> Succinyl-CoA. ATP + Succinate + CoA <=> ADP + Orthophosphate + Succinyl-CoA (R00405, EC 6.2.1.5). Catalysed by succinyl-CoA synthetase alpha subunit: sucD (JMUB5695_01185); succinyl-CoA synthetase beta subunit: sucC (JMUB5695_01184).

[Compounds on the reference map, across all species]
Acetyl-CoA; Succinate; Thiamin diphosphate; Malonyl-CoA; Succinyl-CoA; beta-Alanine; Propanoyl-CoA; 2-Oxobutanoate; Glycerone phosphate; Propanoate; (S)-Lactate; 3-Oxopropanoate; (S)-Lactaldehyde; Propanal; Acrylic acid; Methylglyoxal; Propane-1,2-diol; (S)-Methylmalonyl-CoA; Propynoate; Lactoyl-CoA; Propenoyl-CoA; 3-Hydroxypropanoate; (R)-Methylmalonyl-CoA; Methylmalonate; 2-Methylcitrate; beta-Alanyl-CoA; Propanoyl phosphate; (Z)-But-2-ene-1,2,3-tricarboxylate; (2S,3R)-3-Hydroxybutane-1,2,3-tricarboxylate; Hydroxyacetone; 3-Hydroxypropionyl-CoA; Propane-1-ol; Propionyladenylate; 2-Hydroxybutanoic acid; 3-Oxopropionyl-CoA; (S)-Methylmalonate semialdehyde; Enzyme N6-(lipoyl)lysine; Enzyme N6-(dihydrolipoyl)lysine; 2-(alpha-Hydroxypropyl)thiamine diphosphate; Enzyme N6-(S-propyldihydrolipoyl)lysine; 2-Methyl-trans-aconitate

[Modules complete in this genome]
Propanoyl-CoA metabolism, propanoyl-CoA => succinyl-CoA (M00741)

[Related pathways]
Glycolysis / Gluconeogenesis; Citrate cycle (TCA cycle); Glycine, serine and threonine metabolism; Cysteine and methionine metabolism; Valine, leucine and isoleucine degradation; beta-Alanine metabolism; Pyruvate metabolism; C5-Branched dibasic acid metabolism; Pantothenate and CoA biosynthesis
